Organism: Micrococcus endophyticus. Proteins placed by automatic annotation (unreviewed entries).

Sub-pathway: UDP-alpha-D-glucuronate from UDP-alpha-D-glucose
Step 1 of 1: UDP-glucose 6-dehydrogenase (EC 1.1.1.22). Genes: HDA33_000991 (A0A7W9JJL5)
  UDP-alpha-D-glucose + 2 NAD(+) + H2O = UDP-alpha-D-glucuronate + 2 NADH + 3 H(+) [RHEA:23596]

Pathway: UDP-alpha-D-glucuronate biosynthesis (nucleotide-sugar biosynthesis) in Micrococcus endophyticus.
